Organism: Morus notabilis
Source: PlantRegMap
Method: promoter scan with the factor's binding motif, no further support

Genes with the motif in their promoter (348):
G-type, L484_000104, L484_000134, L484_000138, L484_000269, L484_000279, L484_000311, L484_000341, L484_000379, L484_000438, L484_000468, L484_000503, L484_000843, L484_000885, L484_001134, L484_001162, L484_001219, L484_001257, L484_001552, L484_001759, L484_001970, L484_002011, L484_002103, L484_002110, L484_002111,
L484_002289, L484_002408, L484_002582, L484_002778, L484_003038, L484_003126, L484_003127, L484_003132, L484_003402, L484_003435, L484_003526, L484_003603, L484_003655, L484_003737, L484_003741, L484_003798, L484_003968, L484_004081, L484_004295, L484_004381, L484_004493, L484_004650, L484_004660, L484_004674, L484_004729,
L484_004744, L484_004903, L484_005037, L484_005041, L484_005058, L484_005115, L484_005175, L484_005212, L484_005351, L484_005352, L484_005563, L484_005586, L484_005673, L484_006019, L484_006122, L484_006238, L484_006277, L484_006334, L484_006523, L484_006586, L484_006603, L484_006702, L484_006725, L484_006774, L484_006836,
L484_006919, L484_007084, L484_007119, L484_007175, L484_007187, L484_007188, L484_007205, L484_007295, L484_007501, L484_007569, L484_007640, L484_007670, L484_007835, L484_008102, L484_008131, L484_008132, L484_008150, L484_008154, L484_008258, L484_008414, L484_008454, L484_008480, L484_008573, L484_008653, L484_008812,
L484_008956, L484_008967, L484_008972, L484_009180, L484_009192, L484_009212, L484_009303, L484_009382, L484_009472, L484_009496, L484_009516, L484_009605, L484_009711, L484_009747, L484_009753, L484_009779, L484_009848, L484_009868, L484_009888, L484_009964, L484_009994, L484_010028, L484_010048, L484_010051, L484_010224,
L484_010252, L484_010286, L484_010407, L484_010473, L484_010474, L484_010812, L484_010859, L484_010951, L484_011093, L484_011171, L484_011736, L484_012174, L484_012240, L484_012488, L484_012538, L484_012551, L484_012565, L484_012706, L484_012771, L484_012772, L484_012775, L484_012838, L484_013252, L484_013270, L484_013322,
L484_013349, L484_013379, L484_013429, L484_013430, L484_013483, L484_013493, L484_013592, L484_013660, L484_013885, L484_014114, L484_014172, L484_014215, L484_014226, L484_014367, L484_014377, L484_014446, L484_014447, L484_014736, L484_014874, L484_014877, L484_015146, L484_015176, L484_015191, L484_015202, L484_015246,
L484_015328, L484_015703, L484_015750, L484_015754, L484_015755, L484_015758, L484_015780, L484_015794, L484_015816, L484_015827, L484_015830, L484_015854, L484_015865, L484_015930, L484_016015, L484_016024, L484_016074, L484_016076, L484_016090, L484_016103, L484_016129, L484_016130, L484_016325, L484_016422, L484_016433,
L484_016509, L484_016520, L484_016648, L484_016725, L484_016821, L484_016945, L484_017010, L484_017142, L484_017295, L484_017351, L484_017366, L484_017389, L484_017411, L484_017430, L484_017572, L484_017673, L484_017692, L484_017768, L484_017769, L484_017785, L484_017793, L484_017840, L484_017858, L484_017913, L484_017972,
L484_018350, L484_018367, L484_018512, L484_018557, L484_018607, L484_018614, L484_018673, L484_018745, L484_018748, L484_018849, L484_018855, L484_018887, L484_018908, L484_018918, L484_018974, L484_019092, L484_019277, L484_019323, L484_019337, L484_019393, L484_019433, L484_019658, L484_019727, L484_019879, L484_019907,
L484_019988, L484_020026, L484_020371, L484_020674, L484_020763, L484_020824, L484_020850, L484_020972, L484_020977, L484_021139, L484_021179, L484_021225, L484_021350, L484_021478, L484_021548, L484_021686, L484_021752, L484_021851, L484_021947, L484_022005, L484_022021, L484_022044, L484_022449, L484_022485, L484_022537,
L484_022562, L484_022640, L484_022650, L484_022727, L484_022766, L484_022877, L484_022900, L484_022901, L484_022992, L484_023227, L484_023265, L484_023285, L484_023289, L484_023400, L484_023405, L484_023541, L484_023653, L484_023689, L484_023753, L484_023766, L484_023799, L484_024027, L484_024123, L484_024229, L484_024382,
L484_024421, L484_024451, L484_024583, L484_024630, L484_024747, L484_024816, L484_024922, L484_024938, L484_025051, L484_025174, L484_025175, L484_025199, L484_025202, L484_025358, L484_025392, L484_025560, L484_025657, L484_025720, L484_025730, L484_025781, L484_025792, L484_026213, L484_026477, L484_026616, L484_026809,
L484_026831, L484_026864, L484_026887, L484_026910, L484_026998, L484_027101, L484_027106, L484_027149, L484_027229, L484_027248, L484_027278, L484_027327, L484_027352, L484_027418, L484_027476, L484_027500, L484_027584, L484_027585, L484_027618, L484_027839, L484_027879, L484_027937, L484_027944

Regulon: L484_016445 targets
